One subsystem of AGORA2 Anaerococcus obesiensis ph10, a genome-scale metabolic model of Anaerococcus obesiensis ph10, version 2.01: 4 reactions and 4 genes.

- Adenine + 5-Phospho-alpha-D-ribose 1-diphosphate -> AMP + Diphosphate in the cytosol. Adenine Phosphoribosyltransferase (EC 2.4.2.7, 2.4.2.8), encoded by HGAG_RS04750 or HGAG_RS00825.
- Guanine + 5-Phospho-alpha-D-ribose 1-diphosphate -> GMP + Diphosphate in the cytosol. Guanine Phosphoribosyltransferase (EC 2.4.2.22, 2.4.2.7, 2.4.2.8), encoded by HGAG_RS04010.
- Hypoxanthine + 5-Phospho-alpha-D-ribose 1-diphosphate -> IMP + Diphosphate in the cytosol. Hypoxanthine Phosphoribosyltransferase (Hypoxanthine) (EC 2.4.2.8), encoded by HGAG_RS04010.
- 5-Phospho-alpha-D-ribose 1-diphosphate + uracil -> Diphosphate + UMP in the cytosol. uracil phosphoribosyltransferase (EC 2.4.2.9), encoded by HGAG_RS00775 and unknown gene.

Genes: HGAG_RS04750, HGAG_RS00825, HGAG_RS04010, HGAG_RS00775

Subsystem: Nucleotide salvage pathway